Sec pathway in Salinimicrobium tongyeongense HN-2-9-2

Genome GCF_026109735.1 (Bacteroidota); 7 of 9 orthologous groups present.

- SecA, Preprotein translocase subunit SecA (COG0653): JRG66_RS12900 (WP_265163180.1, 1119 aa)
- SecE, Preprotein translocase subunit SecE (COG0690): JRG66_RS03815 (WP_265164414.1, 65 aa)
- SecG, Protein translocase subunit SecG (COG1314): JRG66_RS05165 (WP_265164721.1, 112 aa)
- SecY, Preprotein translocase subunit SecY (COG0201): JRG66_RS10195 (WP_265162663.1, 445 aa)
- Srp, Signal recognition particle GTPase Srp/Ffh (COG0541): JRG66_RS10270 (WP_265162675.1, 442 aa)
- FtsY, Signal recognition particle GTPase FtsY (COG0552): JRG66_RS12605 (WP_265163123.1, 318 aa)
- YidC, Membrane protein insertase Oxa1/YidC/SpoIIIJ (COG0706): JRG66_RS12690 (WP_265163140.1, 614 aa)
Not found in this genome: SecB (COG1952), Oxa1 (COG1422)
